Purine salvage in Endomicrobium proavitum Rsa215

Genome GCF_001027545.1 (Other_Bacteria); 2 of 5 orthologous groups present.

- XapA, Purine nucleoside phosphorylase (COG0005; EC 2.4.2.1): Epro_RS01325 (WP_052569858.1, 267 aa)
  (1) a purine D-ribonucleoside + phosphate = a purine nucleobase + alpha-D-ribose 1-phosphate. (2) a purine 2'-deoxy-D-ribonucleoside + phosphate = a purine nucleobase + 2-deoxy-alpha-D-ribose 1-phosphate
- Apt, Adenine/guanine phosphoribosyltransferases (COG0503; EC 2.4.2.7): Epro_RS02160 (WP_052570156.1, 177 aa)
  AMP + diphosphate = 5-phospho-alpha-D-ribose 1-diphosphate + adenine
Not found in this genome: DeoD (COG0813), HptA (COG0634), Hpt1 (COG2236)
